Gluconeogenesis in Eggerthella guodeyinii

Class: Carbohydrate biosynthesis. Proteins placed by automatic annotation (unreviewed entries).

Member: triose-phosphate isomerase (EC 5.3.1.1). Genes: tpiA (GJG86_01965, A0A6N7RIY7)
  D-glyceraldehyde 3-phosphate = dihydroxyacetone phosphate [RHEA:18585]
